MapMan bin: RNA processing > RNA modification > tRNA methylation > TRM7-TRM732/TRM734 tRNA cytidine/guanosine-methyltransferase complex > component TRM732
Species: Triticum dicoccoides
Database: MapMan bin assignment (PLAZA 5.0)
Identifier: 16.5.7.2.2
Parent bin: RNA processing > RNA modification > tRNA methylation > TRM7-TRM732/TRM734 tRNA cytidine/guanosine-methyltransferase complex

Genes assigned to this bin (2):
- LOC119291989 (thyroid adenoma-associated protein homolog)
- LOC119304081 (thyroid adenoma-associated protein homolog)
